Cell wall biosynthesis in Aeromonas jandaei Riv2
Subsystem of AGORA2 Aeromonas jandaei Riv2, a genome-scale metabolic model of Aeromonas jandaei Riv2, version 2.01. It holds 25 reactions and 23 genes.

1. R07384 (CDPEAS)
   CMP + 2 H+ + Plasmenylethanolamine ⇌ 1-Alkenyl-2-acylglycerol + CDP-ethanolamine(1-)  (cytosol)
   Genes: g.239699.CDS.3775

2. Ethanolamine ammonia-lyase (ETHAAL), EC 4.3.1.7
   Ethanolamine → Acetaldehyde + Ammonium  (cytosol)
   Genes: g.239699.CDS.1932

3. Ethanolamine phosphorylase (ETHAP), EC 4.99.1.-
   Ethanolamine + phosphate → (2-Aminoethyl)phosphonate + Hydrogen peroxide  (cytosol)
   Genes: g.239699.CDS.2468 or g.239699.CDS.2769 or g.239699.CDS.3646

4. glucosamine-1-phosphate N-acetyltransferase (G1PACT), EC 2.3.1.157
   Acetyl-CoA + D-Glucosamine 1-phosphate → N-Acetyl-D-glucosamine 1-phosphate + CoA + H+  (cytosol)
   Genes: g.239699.CDS.3389 and g.239699.CDS.3389

5. glutamine synthetase (uaaAgld) (GLNSP1), EC 6.3.1.2
   ATP + Ammonium + Undecaprenyl-diphospho-N-acetylmuramoyl-(N-acetylglucosamine)-L-alanyl-D-glutamyl-L-lysyl-D-alanyl-D-alanine → ADP + H+ + phosphate + Undecaprenyl-diphospho-N-acetylmuramoyl-(N-acetylglucosamine)-L-alanyl-D-glutaminyl-L-lysyl-D-alanyl-D-alanine  (cytosol)
   Genes: g.239699.CDS.2617

6. Hexadecanoyl(palmitoyl)-glycerol-3-phosphate O-acyltransferase (HDG3PACT)
   Glycerol 3-phosphate + fa6coa,Iso-C16:0 CoA Isohexadecanoyl-CoA ⇌ 1-hexadecanoyl-sn-glycerol 3-phosphate + CoA  (cytosol)
   Genes: g.239699.CDS.3666 or (g.239699.CDS.563 and g.239699.CDS.3038)

7. phosphoglucosamine mutase (PGAMT), EC 5.4.2.10
   D-Glucosamine 1-phosphate ⇌ D-Glucosamine 6-phosphate  (cytosol)
   Genes: g.239699.CDS.685

8. Stearoyl-glycerol-3-phosphate O-acyltransferase (SGAT)
   Glycerol 3-phosphate + Stearoyl-CoA (n-C18:0CoA) → 1-octadecanoyl-sn-glycerol 3-phosphate + CoA  (cytosol)
   Genes: g.239699.CDS.3666 or (g.239699.CDS.563 and g.239699.CDS.3038)

9. Tetradecanoyl-CoA(myristoyl)-glycerol-3-phosphate O-acyltransferase (TDG3PACT)
   Glycerol 3-phosphate + Tetradecanoyl-CoA (n-C14:0CoA) ⇌ 1-tetradecanoyl-sn-glycerol 3-phosphate + CoA  (cytosol)
   Genes: g.239699.CDS.3666 or (g.239699.CDS.563 and g.239699.CDS.3038)

10. DTDP-4-Dehydrorhamnose 3, 5-Epimerase (TDPDRE), EC 5.1.3.13
   dTDP-4-dehydro-6-deoxy-alpha-D-glucose(2-) → dTDP-4-dehydro-6-deoxy-L-mannose(2-)  (cytosol)
   Genes: g.239699.CDS.1794

11. UDP-N-acetylenolpyruvoylglucosamine reductase (UAPGR), EC 1.1.1.158
   H+ + NADPH + UDP-N-acetyl-3-O-(1-carboxyvinyl)-D-glucosamine → NADP+ + UDP-N-acetylmuramate  (cytosol)
   Genes: g.239699.CDS.2576

12. UDP-N-acetylmuramoyl-L-alanine synthetase (UAMAS), EC 6.3.2.8
   L-alanine + ATP + UDP-N-acetylmuramate → ADP + H+ + phosphate + UDP-N-acetylmuramoyl-L-alanine  (cytosol)
   Genes: g.239699.CDS.3341

13. UDP-N-acetylmuramoyl-L-alanyl-D-glutamate synthetase (UAMAGS), EC 6.3.2.9
   ATP + D-Glutamate + UDP-N-acetylmuramoyl-L-alanine → ADP + H+ + phosphate + UDP-N-acetylmuramoyl-L-alanyl-D-glutamate  (cytosol)
   Genes: g.239699.CDS.3582

14. UDP-N-acetylmuramoyl-L-alanyl-D-glutamyl-meso-2,6-diaminopimelate synthetase (UAAGDS), EC 6.3.2.13
   meso-2,6-Diaminoheptanedioate + ATP + UDP-N-acetylmuramoyl-L-alanyl-D-glutamate → ADP + H+ + phosphate + UDP-N-acetylmuramoyl-L-alanyl-D-gamma-glutamyl-meso-2,6-diaminopimelate  (cytosol)
   Genes: g.239699.CDS.3504

15. UDP-N-acetylmuramoyl-L-alanyl-D-glutamyl-meso-2,6-diaminopimeloyl-D-alanyl-D-alanine synthetase (UGMDDS), EC 6.3.2.15
   D-Alanyl-D-alanine + ATP + UDP-N-acetylmuramoyl-L-alanyl-D-gamma-glutamyl-meso-2,6-diaminopimelate → ADP + H+ + phosphate + UDP-N-acetylmuramoyl-L-alanyl-D-glutamyl-meso-2,6-diaminopimeloyl-D-alanyl-D-alanine  (cytosol)
   Genes: g.239699.CDS.3992

16. phospho-N-acetylmuramoyl-pentapeptide-transferase (meso-2,6-diaminopimelate) (PAPPT3), EC 2.7.8.13
   Undecaprenyl phosphate + UDP-N-acetylmuramoyl-L-alanyl-D-glutamyl-meso-2,6-diaminopimeloyl-D-alanyl-D-alanine → Undecaprenyl-diphospho-N-acetylmuramoyl-L-alanyl-D-glutamyl-meso-2,6-diaminopimeloyl-D-alanyl-D-alanine + UMP  (cytosol)
   Genes: g.239699.CDS.3775

17. UDP-N-acetylglucosamine-N-acetylmuramyl-(pentapeptide)pyrophosphoryl-undecaprenol N-acetylglucosamine transferase (UAGPT3), EC 2.4.1.227
   UDP-N-acetyl-alpha-D-glucosamine(2-) + Undecaprenyl-diphospho-N-acetylmuramoyl-L-alanyl-D-glutamyl-meso-2,6-diaminopimeloyl-D-alanyl-D-alanine → H+ + Undecaprenyl-diphospho-N-acetylmuramoyl-(N-acetylglucosamine)-L-ala-D-glu-meso-2,6-diaminopimeloyl-D-ala-D-ala + UDP  (cytosol)
   Genes: g.239699.CDS.3377

18. glutamine synthetase (uaagmda) (GLNSP3), EC 6.3.1.2
   ATP + Ammonium + Undecaprenyl-diphospho-N-acetylmuramoyl-(N-acetylglucosamine)-L-ala-D-glu-meso-2,6-diaminopimeloyl-D-ala-D-ala → ADP + H+ + phosphate + Undecaprenyl-diphospho-N-acetylmuramoyl-(N-acetylglucosamine)-L-alanyl-D-glutaminyl-meso-2,6-diaminopimeloyl-D-alanyl-D-alanine  (cytosol)
   Genes: g.239699.CDS.2617

19. Peptidoglycan subunit synthesis (PEPGLY)
   Peptidoglycan polymer (n-1 subunits) + H+ + Undecaprenyl-diphospho-N-acetylmuramoyl-(N-acetylglucosamine)-L-ala-D-glu-meso-2,6-diaminopimeloyl-D-ala-D-ala → Peptidoglycan polymer (n subunits) + CO2 + Undecaprenyl diphosphate  (cytosol)
   Genes: g.239699.CDS.3509 or g.239699.CDS.2365

20. undecaprenyl-diphosphatase (UDCPDP), EC 3.6.1.27
   H2O + Undecaprenyl diphosphate → H+ + phosphate + Undecaprenyl phosphate  (cytosol)
   Genes: g.239699.CDS.2873

21. phospho-N-acetylmuramoyl-pentapeptide-transferase (gamma-glutamate) (PAPPT2), EC 2.7.8.13
   UDP-N-acetylmuramoyl-L-alanyl-gamma-D-glutamyl-L-lysyl-D-alanyl-D-alanine + Undecaprenyl phosphate → Undecaprenyl-diphospho-N-acetylmuramoyl-L-alanyl-gamma-D-glutamyl-L-lysyl-D-alanyl-D-alanine + UMP  (cytosol)
   Genes: g.239699.CDS.3775

22. UDP-N-acetylglucosamine-N-acetylmuramyl-(pentapeptide)pyrophosphoryl-undecaprenol N-acetylglucosamine transferase (UAGPT2), EC 2.4.1.227
   Undecaprenyl-diphospho-N-acetylmuramoyl-L-alanyl-gamma-D-glutamyl-L-lysyl-D-alanyl-D-alanine + UDP-N-acetyl-alpha-D-glucosamine(2-) → H+ + Undecaprenyl-diphospho-N-acetylmuramoyl-(N-acetylglucosamine)-L-alanyl-gamma-D-glutamyl-L-lysyl-D-alanyl-D-alanine + UDP  (cytosol)
   Genes: g.239699.CDS.3377

23. glutamine synthetase (uaaGgla) (GLNSP2), EC 6.3.1.2
   ATP + Ammonium + Undecaprenyl-diphospho-N-acetylmuramoyl-(N-acetylglucosamine)-L-alanyl-gamma-D-glutamyl-L-lysyl-D-alanyl-D-alanine → ADP + H+ + phosphate + Undecaprenyl-diphospho-N-acetylmuramoyl-(N-acetylglucosamine)-L-alanyl-D-isoglutaminyl-L-lysyl-D-alanyl-D-alanine  (cytosol)
   Genes: g.239699.CDS.2617

24. Undecaprenyl diphosphate synthase (UDCPDPS), EC 2.5.1.31
   Farnesyl diphosphate + 8 Isopentenyl diphosphate → 8 Diphosphate + Undecaprenyl diphosphate  (cytosol)
   Genes: g.239699.CDS.848

25. URFGTT, EC 2.1.1.-
   2-Octaprenyl-6-methoxy-1,4-benzoquinone + S-Adenosyl-L-methionine → 2-Octaprenyl-3-methyl-6-methoxy-1,4-benzoquinone + S-Adenosyl-L-homocysteine + H+  (cytosol)
   Genes: g.239699.CDS.3480

Genes: g.239699.CDS.3775, g.239699.CDS.1932, g.239699.CDS.2468, g.239699.CDS.2769, g.239699.CDS.3646, g.239699.CDS.3389, g.239699.CDS.2617, g.239699.CDS.3666, g.239699.CDS.563, g.239699.CDS.3038, g.239699.CDS.3509, g.239699.CDS.2365, g.239699.CDS.685, g.239699.CDS.1794, g.239699.CDS.3504, g.239699.CDS.3377, g.239699.CDS.3582, g.239699.CDS.3341, g.239699.CDS.2576, g.239699.CDS.2873, g.239699.CDS.848, g.239699.CDS.3992, g.239699.CDS.3480